# Nutrient uptake > iron uptake > reduction-based strategy

Organism: Solanum tuberosum
Source: MapMan bin assignment (Mercator4 v7, UniTato)

Nutrient uptake > iron uptake > reduction-based strategy > root-localised system (24):
- PGSC0003DMG400024409
- PGSC0003DMG400027445
- Soltu.DM.01G005130
- Soltu.DM.01G005150
- Soltu.DM.01G033950
- Soltu.DM.01G033960
- Soltu.DM.01G033970
- Soltu.DM.02G003650
- Soltu.DM.02G012160
- Soltu.DM.02G012170
- Soltu.DM.02G012180
- Soltu.DM.02G012190
- Soltu.DM.02G012210
- Soltu.DM.02G021410
- Soltu.DM.03G018350
- Soltu.DM.03G023340
- Soltu.DM.05G023350
- Soltu.DM.06G013390
- Soltu.DM.07G013990
- Soltu.DM.07G014000
- Soltu.DM.07G014030
- Soltu.DM.08G013360
- Soltu.DM.12G018360
- Sotub07g005490

Nutrient uptake > iron uptake > reduction-based strategy > mesophyll cell-localised system (2):
Soltu.DM.08G013360, Soltu.DM.01G041410

Identifier: 25.4.1
Parent bin: Nutrient uptake > iron uptake
Child terms with annotated genes: Nutrient uptake > iron uptake > reduction-based strategy > root-localised system (24); Nutrient uptake > iron uptake > reduction-based strategy > mesophyll cell-localised system (2)
